# Arginine biosynthesis - Thiorhodovibrio frisius
KEGG pathway tfri00220
Organism: Thiorhodovibrio frisius (Prokaryotes > Bacteria > other Gammaproteobacteria > Thiorhodovibrio)
The steps and any description are KEGG's general ones. This genome's genes are matched to them by orthology.
Only part of this genome's gene assignments is listed here.
Class: Metabolism > Amino acid metabolism

[Ornithine biosynthesis, glutamate => ornithine (module M00028, complete in this genome)]
1. L-Glutamate => N-Acetyl-L-glutamate. Acetyl-CoA + L-Glutamate <=> CoA + N-Acetyl-L-glutamate (R00259, EC 2.3.1.1). Catalysed by glutamate N-acetyltransferase / amino-acid N-acetyltransferase: argJ (Thiofri_04383); amino-acid N-acetyltransferase: argA (Thiofri_04779).
2. N-Acetyl-L-glutamate => N-Acetyl-L-glutamate 5-phosphate. ATP + N-Acetyl-L-glutamate <=> ADP + N-Acetyl-L-glutamate 5-phosphate (R02649, EC 2.7.2.8). Catalysed by acetylglutamate kinase: argB (Thiofri_00720).
3. N-Acetyl-L-glutamate 5-phosphate => N-Acetyl-L-glutamate 5-semialdehyde. N-Acetyl-L-glutamate 5-semialdehyde + Orthophosphate + NADP+ <=> N-Acetyl-L-glutamate 5-phosphate + NADPH + H+ (R03443, EC 1.2.1.38). Catalysed by N-acetyl-gamma-glutamyl-phosphate reductase: argC (Thiofri_01420).
4. N-Acetyl-L-glutamate 5-semialdehyde => N-Acetylornithine. N-Acetylornithine + 2-Oxoglutarate <=> N-Acetyl-L-glutamate 5-semialdehyde + L-Glutamate (R02283, EC 2.6.1.11). Catalysed by acetylornithine/N-succinyldiaminopimelate aminotransferase: argD (Thiofri_03690).
5. N-Acetylornithine => L-Ornithine. N-Acetylornithine + H2O <=> Acetate + L-Ornithine (R00669, EC 3.5.1.16). Catalysed by acetylornithine deacetylase: argE (Thiofri_04458). Alternatively: N-Acetylornithine + L-Glutamate <=> L-Ornithine + N-Acetyl-L-glutamate (R02282, EC 2.3.1.35). Catalysed by glutamate N-acetyltransferase / amino-acid N-acetyltransferase: argJ.

[Arginine biosynthesis, ornithine => arginine (module M00844, complete in this genome)]
1. Carbamoyl phosphate + L-Ornithine => L-Citrulline. Carbamoyl phosphate + L-Ornithine <=> Orthophosphate + L-Citrulline (R01398, EC 2.1.3.3). Catalysed by ornithine carbamoyltransferase: argF (Thiofri_03691).
2. L-Citrulline + L-Aspartate => N-(L-Arginino)succinate. ATP + L-Citrulline + L-Aspartate <=> AMP + Diphosphate + N-(L-Arginino)succinate (R01954, EC 6.3.4.5). Catalysed by argininosuccinate synthase: argG (Thiofri_02766).
3. N-(L-Arginino)succinate => L-Arginine + Fumarate. N-(L-Arginino)succinate <=> Fumarate + L-Arginine (R01086, EC 4.3.2.1). Catalysed by argininosuccinate lyase: argH1 (Thiofri_01582).

[Ornithine-ammonia cycle (module M00978, partly present)]
1. Ammonia => L-Glutamine. ATP + L-Glutamate + Ammonia <=> ADP + Orthophosphate + L-Glutamine (R00253, EC 6.3.1.2). Catalysed by glutamine synthetase: glnA (Thiofri_04606).
2. L-Glutamine => Carbamoyl phosphate. 2 ATP + L-Glutamine + HCO3- + H2O <=> 2 ADP + Orthophosphate + L-Glutamate + Carbamoyl phosphate (R00575, EC 6.3.5.5). Catalysed by carbamoyl-phosphate synthase large subunit: Thiofri_01030, carB_2 (Thiofri_03208); carbamoyl-phosphate synthase small subunit: carA (Thiofri_03209).
3. Carbamoyl phosphate => L-Citrulline. Reaction R01398 (argF), as in step 1 of module M00844.
4. L-Citrulline => N-(L-Arginino)succinate. Reaction R01954 (argG), as in step 2 of module M00844.
5. N-(L-Arginino)succinate => L-Arginine. Reaction R01086 (argH1), as in step 3 of module M00844.
6. L-Arginine => CO2 + Ammonia. Reaction R13308.

[Further reactions]
* N-Acetyl-L-citrulline => L-Citrulline. N-Acetyl-L-citrulline + H2O <=> Acetate + L-Citrulline (R09107, EC 3.5.1.16). Catalysed by acetylornithine deacetylase: argE.
* L-Glutamate <=> Ammonia. L-Glutamate + NAD+ + H2O <=> 2-Oxoglutarate + Ammonia + NADH + H+ (R00243, EC 1.4.1.3). Catalysed by glutamate dehydrogenase (NAD(P)+): gdhA (Thiofri_01487).
* L-Glutamate <=> Ammonia. L-Glutamate + NADP+ + H2O <=> 2-Oxoglutarate + Ammonia + NADPH + H+ (R00248, EC 1.4.1.3). Catalysed by glutamate dehydrogenase (NAD(P)+): gdhA.
* L-Arginine <=> L-Citrulline. L-Arginine + H2O <=> L-Citrulline + Ammonia (R00552, EC 3.5.3.6). Catalysed by arginine deiminase: arcA (Thiofri_02828).
* L-Glutamine => Ammonia. L-Glutamine + H2O <=> L-Glutamate + Ammonia (R00256, EC 6.3.5.5). Catalysed by carbamoyl-phosphate synthase large subunit: Thiofri_01030, carB_2; carbamoyl-phosphate synthase small subunit: carA.
* Urea => Ammonia + HCO3-. Urea + 2 H2O <=> HCO3- + 2 Ammonia (R13420, EC 3.5.1.5). Catalysed by urease subunit alpha: ureC (Thiofri_01308); urease subunit beta: ureB (Thiofri_01307); urease subunit gamma: ureA (Thiofri_01306).
* 2-Oxoglutarate => L-Glutamate. L-Aspartate + 2-Oxoglutarate <=> Oxaloacetate + L-Glutamate (R00355, EC 2.6.1.1). Catalysed by aspartate aminotransferase: Thiofri_03583.

[Modules complete in this genome]
* Ornithine biosynthesis, glutamate => ornithine (M00028)
* Arginine biosynthesis, ornithine => arginine (M00844)
